Pyrimidine catabolism in Roseobacter litoralis Och 149
Subsystem of EMBL GEMs Roseobacter litoralis Och 149, a genome-scale metabolic model of Roseobacter litoralis Och 149. It holds 3 reactions and 3 genes.
The model file names no subsystems; reactions are grouped by the subsystem or pathway that their identifiers have in BiGG, VMH, KEGG or MetaCyc, so a group may be only a fragment of its pathway.

1. Dihydropyrimidinase (5,6-dihydrouracil), EC 3.5.2.2
   5,6-dihydrouracil + H2O → H+ + N-Carbamoyl-beta-alanine  (cytosol)
   Genes: WP_013963728.1

2. B-ureidopropionase, EC 3.5.1.6
   2 H+ + H2O + N-Carbamoyl-beta-alanine → Beta-Alanine + CO2 + Ammonium  (cytosol)
   Genes: WP_013962225.1

3. Dihydrouracil dehydrogenase (NADP), EC 1.3.1.2
   5,6-dihydrouracil + NADP+ ⇌ H+ + NADPH + Uracil  (cytosol)
   Genes: WP_013962227.1